Methylglyoxal Metabolism in Marinithermus hydrothermalis DSM 14884
Subsystem of EMBL GEMs Marinithermus hydrothermalis DSM 14884, a genome-scale metabolic model of Marinithermus hydrothermalis DSM 14884. It holds 5 reactions and 5 genes.
The model file names no subsystems; reactions are grouped by the subsystem or pathway that their identifiers have in BiGG, VMH, KEGG or MetaCyc, so a group may be only a fragment of its pathway.

- Dihydroxyacetone phosphate → Methylglyoxal + Phosphate in the cytosol. Methylglyoxal synthase (EC 4.2.3.3), encoded by WP_013703141.1 (can also be spontaneous).
- H+ + Methylglyoxal + NADPH → Acetol + NADP+ in the cytosol. Aldose reductase (methylglyoxal) (EC 1.1.1.-), encoded by WP_041658059.1.
- H+ + Methylglyoxal + NADPH → L-Lactaldehyde + NADP+ in the cytosol. L-Lactaldehyde:NADP+ 1-oxidoreductase (EC 1.2.1.49), no gene assigned.
- Reduced glutathione + Methylglyoxal → (R)-S-Lactoylglutathione in the cytosol. Lactoylglutathione lyase (EC 4.4.1.5), encoded by WP_041657760.1.
- H2O + (R)-S-Lactoylglutathione → Reduced glutathione + H+ + D-Lactate in the cytosol. Hydroxyacylglutathione hydrolase (EC 3.1.2.6), encoded by WP_013702848.1 or WP_013703173.1.